Protein biosynthesis > ribosome biogenesis > rRNA biosynthesis > post-transcriptional rRNA modification
Aegilops tauschii, MapMan bin assignment (PLAZA 5.0)

Identifier: 17.1.1.2
Parent bin: Protein biosynthesis > ribosome biogenesis > rRNA biosynthesis
Child terms with annotated genes: Protein biosynthesis > ribosome biogenesis > rRNA biosynthesis > post-transcriptional rRNA modification > methylation (11); Protein biosynthesis > ribosome biogenesis > rRNA biosynthesis > post-transcriptional rRNA modification > pseudouridylation (7)

Protein biosynthesis > ribosome biogenesis > rRNA biosynthesis > post-transcriptional rRNA modification > methylation (11):
- AET6Gv20969700
- AET2Gv20252700
- AET7Gv21175300
- AET3Gv20764600
- AET5Gv20678400
- AET6Gv20164600
- AET4Gv20577400
- AET6Gv20916900
- AET2Gv20238000
- AET1Gv20909400
- AET2Gv20482200

Protein biosynthesis > ribosome biogenesis > rRNA biosynthesis > post-transcriptional rRNA modification > pseudouridylation (7):
AET4Gv20662000, AET4Gv20397300, AET3Gv20724800, AET6Gv20587900, AET6Gv20593400, AET2Gv20311800, AET1Gv20772800
